Peptidoglycan biosynthesis in Tritonibacter multivorans

Class: Cell wall biogenesis. Proteins placed by automatic annotation (unreviewed entries).

Member: D-alanine--D-alanine ligase (EC 6.3.2.4). Genes: ddl (TRM7557_02815, A0A0P1GZF1)
  2 D-alanine + ATP = D-alanyl-D-alanine + ADP + phosphate + H(+) [RHEA:11224]
Member: UDP-N-acetylmuramate dehydrogenase (EC 1.3.1.98). Genes: murB (TRM7557_02814, A0A0N7M0F0)
  UDP-N-acetyl-alpha-D-muramate + NADP(+) = UDP-N-acetyl-3-O-(1-carboxyvinyl)-alpha-D-glucosamine + NADPH + H(+) [RHEA:12248]
Member: glutamate racemase (EC 5.1.1.3). Genes: murI (TRM7557_03580, A0A0P1GI85)
  L-glutamate = D-glutamate [RHEA:12813]
Member: UDP-N-acetylmuramoyl-L-alanine--D-glutamate ligase (EC 6.3.2.9). Genes: murD (TRM7557_02808, A0A0P1GEU4)
  UDP-N-acetyl-alpha-D-muramoyl-L-alanine + D-glutamate + ATP = UDP-N-acetyl-alpha-D-muramoyl-L-alanyl-D-glutamate + ADP + phosphate + H(+) [RHEA:16429]
Member: UDP-N-acetylglucosamine 1-carboxyvinyltransferase (EC 2.5.1.7). Genes: murA (TRM7557_00016, A0A0P1FZP8)
  phosphoenolpyruvate + UDP-N-acetyl-alpha-D-glucosamine = UDP-N-acetyl-3-O-(1-carboxyvinyl)-alpha-D-glucosamine + phosphate [RHEA:18681]
Member: UDP-N-acetylmuramate--L-alanine ligase (EC 6.3.2.8). Genes: murC (TRM7557_02812, A0A0P1GVI2)
  UDP-N-acetyl-alpha-D-muramate + L-alanine + ATP = UDP-N-acetyl-alpha-D-muramoyl-L-alanine + ADP + phosphate + H(+) [RHEA:23372]
Member: UDP-N-acetylmuramoyl-L-alanyl-D-glutamate--2,6-diaminopimelate ligase (EC 6.3.2.13). Genes: murE (TRM7557_02805, A0A0N7M0E8)
  UDP-N-acetyl-alpha-D-muramoyl-L-alanyl-D-glutamate + meso-2,6-diaminopimelate + ATP = UDP-N-acetyl-alpha-D-muramoyl-L-alanyl-gamma-D-glutamyl-meso-2,6-diaminopimelate + ADP + phosphate + H(+) [RHEA:23676]
Member: peptidoglycan glycosyltransferase (EC 2.4.99.28). Genes: pbpG_2 (TRM7557_02408, A0A0P1GDQ7), mrcA (TRM7557_02998, A0A0P1GG80), mrdB (TRM7557_01329, A0A0P1GQ45), pbpG_1 (TRM7557_02091, A0A0P1GU13)
  [GlcNAc-(1->4)-Mur2Ac(oyl-L-Ala-gamma-D-Glu-L-Lys-D-Ala-D-Ala)](n)-di-trans,octa-cis-undecaprenyl diphosphate + beta-D-GlcNAc-(1->4)-Mur2Ac(oyl-L-Ala-gamma-D-Glu-L-Lys-D-Ala-D-Ala)-di-trans,octa-cis-undecaprenyl diphosphate = [GlcNAc-(1->4)-Mur2Ac(oyl-L-Ala-gamma-D-Glu-L-Lys-D-Ala-D-Ala)](n+1)-di-trans,octa-cis-undecaprenyl diphosphate + di-trans,octa-cis-undecaprenyl diphosphate + H(+) [RHEA:23708]
Member: UDP-N-acetylmuramoyl-tripeptide--D-alanyl-D-alanine ligase (EC 6.3.2.10). Genes: murF (TRM7557_02806, A0A0P1GFU5)
  D-alanyl-D-alanine + UDP-N-acetyl-alpha-D-muramoyl-L-alanyl-gamma-D-glutamyl-meso-2,6-diaminopimelate + ATP = UDP-N-acetyl-alpha-D-muramoyl-L-alanyl-gamma-D-glutamyl-meso-2,6-diaminopimeloyl-D-alanyl-D-alanine + ADP + phosphate + H(+) [RHEA:28374]
Member: phospho-N-acetylmuramoyl-pentapeptide-transferase (EC 2.7.8.13). Genes: mraY (TRM7557_02807, A0A0P1GEX7)
  UDP-N-acetyl-alpha-D-muramoyl-L-alanyl-gamma-D-glutamyl-meso-2,6-diaminopimeloyl-D-alanyl-D-alanine + di-trans,octa-cis-undecaprenyl phosphate = di-trans,octa-cis-undecaprenyl diphospho-N-acetyl-alpha-D-muramoyl-L-alanyl-D-glutamyl-meso-2,6-diaminopimeloyl-D-alanyl-D-alanine + UMP [RHEA:28386]
Member: undecaprenyldiphospho-muramoylpentapeptide beta-N-acetylglucosaminyltransferase (EC 2.4.1.227). Genes: murG (TRM7557_02811, A0A0P1GFJ3)
  di-trans,octa-cis-undecaprenyl diphospho-N-acetyl-alpha-D-muramoyl-L-alanyl-D-glutamyl-meso-2,6-diaminopimeloyl-D-alanyl-D-alanine + UDP-N-acetyl-alpha-D-glucosamine = di-trans,octa-cis-undecaprenyl diphospho-[N-acetyl-alpha-D-glucosaminyl-(1->4)]-N-acetyl-alpha-D-muramoyl-L-alanyl-D-glutamyl-meso-2,6-diaminopimeloyl-D-alanyl-D-alanine + UDP + H(+) [RHEA:31227]
Other members. Genes: TRM7557_02132 (A0A0N7LZY6), TRM7557_03900 (A0A0N7M161), erfK_1 (TRM7557_00144, A0A0P1G025), murJ (TRM7557_01453, A0A0P1G7G5), dacC_2 (TRM7557_01927, A0A0P1GB76), TRM7557_02344 (A0A0P1GD36), erfK_2 (TRM7557_02478, A0A0P1GDZ6), TRM7557_02480 (A0A0P1GED7), erfK_3 (TRM7557_03560, A0A0P1GIK9)
